Pathway: Folate transport and metabolism - Pseudomonas corrugata
KEGG pathway pcg04981
Organism: Pseudomonas corrugata (Prokaryotes > Bacteria > other Gammaproteobacteria > Pseudomonas)
Derived from the reference map by orthology, which does not show that the pathway is active here.
Only part of this genome's gene assignments is listed here.
Class: Organismal Systems > Digestive system

Genes:
thyA (AXG94_16415): thymidylate synthase [K00560; EC 2.1.1.45]
glyA (AXG94_11235): serine hydroxymethyltransferase [K00600; EC 2.1.2.1]
glyA (AXG94_13060): serine hydroxymethyltransferase [K00600; EC 2.1.2.1]
